A KEGG organism pathway
Organism: Microbacterium jiangjiandongii (Prokaryotes > Bacteria > Actinomycetota > Microbacterium)
Genes are placed on KEGG's reference pathway by orthology. The organism may not use every step.
Only part of this genome's gene assignments is listed here.

Reactions:
* GTP => Formamidopyrimidine nucleoside triphosphate. GTP + H2O <=> Formamidopyrimidine nucleoside triphosphate (R00428, EC 3.5.4.16). Catalysed by GTP cyclohydrolase IA: folE (QNO14_00915).
* Formamidopyrimidine nucleoside triphosphate => 2,5-Diaminopyrimidine nucleoside triphosphate. Formamidopyrimidine nucleoside triphosphate + H2O <=> 2,5-Diaminopyrimidine nucleoside triphosphate + Formate (R05046, EC 3.5.4.16). Catalysed by GTP cyclohydrolase IA: folE.
* 2,5-Diaminopyrimidine nucleoside triphosphate <=> 2,5-Diamino-6-(5'-triphosphoryl-3',4'-trihydroxy-2'-oxopentyl)-amino-4-oxopyrimidine (R05048, EC 3.5.4.16). Catalysed by GTP cyclohydrolase IA: folE.
* 2,5-Diamino-6-(5'-triphosphoryl-3',4'-trihydroxy-2'-oxopentyl)-amino-4-oxopyrimidine => 7,8-Dihydroneopterin 3'-triphosphate. 7,8-Dihydroneopterin 3'-triphosphate + H2O <=> 2,5-Diamino-6-(5'-triphosphoryl-3',4'-trihydroxy-2'-oxopentyl)-amino-4-oxopyrimidine (R04639, EC 3.5.4.16). Catalysed by GTP cyclohydrolase IA: folE.
* 7,8-Dihydroneopterin => 6-(Hydroxymethyl)-7,8-dihydropterin. 7,8-Dihydroneopterin <=> Glycolaldehyde + 6-(Hydroxymethyl)-7,8-dihydropterin (R03504, EC 4.1.2.25). Catalysed by 7,8-dihydroneopterin aldolase/epimerase/oxygenase: folB (QNO14_00925).
* 6-(Hydroxymethyl)-7,8-dihydropterin => 6-Hydroxymethyl-7,8-dihydropterin diphosphate. ATP + 6-(Hydroxymethyl)-7,8-dihydropterin <=> AMP + 6-Hydroxymethyl-7,8-dihydropterin diphosphate (R03503, EC 2.7.6.3). Catalysed by 2-amino-4-hydroxy-6-hydroxymethyldihydropteridine diphosphokinase: folK (QNO14_00930).
* 6-(Hydroxymethyl)-7,8-dihydropterin => Dihydropteroate. 6-(Hydroxymethyl)-7,8-dihydropterin + 4-Aminobenzoate <=> Dihydropteroate + H2O (R03066, EC 2.5.1.15). Catalysed by dihydropteroate synthase: folP (QNO14_00920).
* 6-Hydroxymethyl-7,8-dihydropterin diphosphate => Dihydropteroate. 6-Hydroxymethyl-7,8-dihydropterin diphosphate + 4-Aminobenzoate <=> Diphosphate + Dihydropteroate (R03067, EC 2.5.1.15). Catalysed by dihydropteroate synthase: folP.
* GTP => 2,5-Diamino-6-(5-phospho-D-ribosylamino)pyrimidin-4(3H)-one. GTP + 4 H2O <=> Formate + 2,5-Diamino-6-(5-phospho-D-ribosylamino)pyrimidin-4(3H)-one + 2 Orthophosphate (R00425, EC 3.5.4.25). Catalysed by 3,4-dihydroxy 2-butanone 4-phosphate synthase / GTP cyclohydrolase II: ribA (QNO14_02970).
* 7,8-Dihydroneopterin => 7,8-Dihydroxanthopterin. 7,8-Dihydroneopterin + Oxygen <=> 7,8-Dihydroxanthopterin + Formate + Glycolaldehyde (R11037, EC 1.13.11.81). Catalysed by 7,8-dihydroneopterin aldolase/epimerase/oxygenase: folB.
* 7,8-Dihydroneopterin <=> 7,8-Dihydromonapterin (R11073, EC 5.1.99.8). Catalysed by 7,8-dihydroneopterin aldolase/epimerase/oxygenase: folB.
* Chorismate => 4-Amino-4-deoxychorismate. Chorismate + L-Glutamine <=> 4-Amino-4-deoxychorismate + L-Glutamate (R01716, EC 2.6.1.85). Catalysed by para-aminobenzoate synthetase: QNO14_07225.

The pathway described above: Folate biosynthesis - Microbacterium jiangjiandongii
KEGG pathway mji00790
Class: Metabolism > Metabolism of cofactors and vitamins
